One subsystem of AGORA2 Paenibacillus senegalensis JC66, a genome-scale metabolic model of Paenibacillus senegalensis JC66, version 2.01: 10 reactions and 11 genes.
Reactions are grouped by the subsystem they have in other AGORA2 strains.

1. 4-amino-5-hydroxymethyl-2-methylpyrimidine synthetase
   5-amino-1-(5-phospho-D-ribosyl)imidazole + Water → 4-Amino-5-hydroxymethyl-2-methylpyrimidine + glycolaldehyde + 0.5 O2 + hydrogenphosphate  (cytoplasm)
   Genes: PSHG_RS10910
   MetaNetX MNXR80464

2. hydroxymethylpyrimidine kinase (ATP), EC 2.7.1.49
   4-Amino-5-hydroxymethyl-2-methylpyrimidine + ATP → 4-Amino-2-methyl-5-phosphomethylpyrimidine + ADP + proton  (cytoplasm)
   Genes: PSHG_RS16925
   MetaNetX MNXR2985

3. phosphomethylpyrimidine kinase, EC 2.7.4.7
   4-Amino-2-methyl-5-phosphomethylpyrimidine + ATP → 2-Methyl-4-amino-5-hydroxymethylpyrimidine diphosphate + ADP  (cytoplasm)
   Genes: PSHG_RS16925
   MetaNetX MNXR69768

4. thiamine-phosphate diphosphorylase, EC 2.5.1.3
   2-Methyl-4-amino-5-hydroxymethylpyrimidine diphosphate + 4-Methyl-5-(2-phosphoethyl)-thiazole + proton → Diphosphate + Thiamin monophosphate  (cytoplasm)
   Genes: PSHG_RS22955
   MetaNetX MNXR55960

5. thiamine-phosphate kinase, EC 2.7.4.16
   ATP + Thiamin monophosphate → ADP + Thiamine diphosphate  (cytoplasm)
   Genes: PSHG_RS20265

6. 4-amino-2-methyl-5-phosphomethylpyrimidine synthetase
   5-amino-1-(5-phospho-D-ribosyl)imidazole + Water + Nicotinamide adenine dinucleotide → 4-Amino-2-methyl-5-phosphomethylpyrimidine + 2 Formate + 3 proton + Nicotinamide adenine dinucleotide - reduced  (cytoplasm)
   MetaNetX MNXR68362

7. Glycine oxidase, EC 1.4.3.19
   Glycine + O2 → Hydrogen peroxide + Iminoglycine  (cytoplasm)
   Genes: PSHG_RS22970
   MetaNetX MNXR94114

8. Glycine oxidase, EC 1.4.3.19, 1.4.3.3
   Glycine + Water + O2 → glyoxylate + Hydrogen peroxide + Ammonium  (cytoplasm)
   Genes: PSHG_RS22970

9. thiazole phosphate synthesis
   ATP + L-cysteine + 1-deoxy-D-xylulose 5-phosphate + L-tyrosine → 4-Hydroxy-benzyl alcohol + 4-Methyl-5-(2-phosphoethyl)-thiazole + L-alanine + AMP + Carbon dioxide + Water + proton + Diphosphate  (cytoplasm)
   Genes: PSHG_RS22965 and unknown genes and (PSHG_RS05745 or PSHG_RS24565 or PSHG_RS05780 or PSHG_RS04925) and unknown gene
   MetaNetX MNXR69971

10. Thiamin Pyrophosphokinase (Ec 2.7.6.2)
   ATP + Thiamin → AMP + proton + Thiamine diphosphate  (cytoplasm)
   Genes: PSHG_RS11240
   KEGG R00619; MetaNetX MNXR104886

Genes: PSHG_RS10910, PSHG_RS22970, PSHG_RS16925, PSHG_RS22965, PSHG_RS05745, PSHG_RS24565, PSHG_RS05780, PSHG_RS04925, PSHG_RS11240, PSHG_RS20265, PSHG_RS22955

Subsystem: Thiamine metabolism